L-arginine biosynthesis in Sediminicurvatus halobius

Class: Amino-acid biosynthesis. Proteins placed by automatic annotation (unreviewed entries).

Sub-pathway: N(2)-acetyl-L-ornithine from L-glutamate
Step 1 of 4: amino-acid N-acetyltransferase (EC 2.3.1.1). Genes: argA (DEM34_10290, A0A2U2N1A8)
  L-glutamate + acetyl-CoA = N-acetyl-L-glutamate + CoA + H(+) [RHEA:24292]
Step 1 of 4: amino-acid N-acetyltransferase (EC 2.3.1.1); glutamate N-acetyltransferase (EC 2.3.1.35). Genes: argJ (DEM34_02500, A0A2U2N7K3)
  L-glutamate + acetyl-CoA = N-acetyl-L-glutamate + CoA + H(+) [RHEA:24292]
  N(2)-acetyl-L-ornithine + L-glutamate = N-acetyl-L-glutamate + L-ornithine [RHEA:15349]
Step 2 of 4: acetylglutamate kinase (EC 2.7.2.8). Genes: argB (DEM34_09675, A0A2U2N1M5)
  N-acetyl-L-glutamate + ATP = N-acetyl-L-glutamyl 5-phosphate + ADP [RHEA:14629]
Step 3 of 4: N-acetyl-gamma-glutamyl-phosphate reductase (EC 1.2.1.38). Genes: argC (DEM34_11400, A0A2U2N0U1)
  N-acetyl-L-glutamate 5-semialdehyde + phosphate + NADP(+) = N-acetyl-L-glutamyl 5-phosphate + NADPH + H(+) [RHEA:21588]
Step 4 of 4: acetylornithine transaminase (EC 2.6.1.11). Genes: argD (DEM34_02155, A0A2U2N7F2)
  N(2)-acetyl-L-ornithine + 2-oxoglutarate = N-acetyl-L-glutamate 5-semialdehyde + L-glutamate [RHEA:18049]

Sub-pathway: carbamoyl phosphate from bicarbonate
Step 1 of 1: carbamoyl-phosphate synthase (glutamine-hydrolyzing) (EC 6.3.5.5). Genes: carA (DEM34_06105, A0A2U2N4Q9)
  hydrogencarbonate + L-glutamine + 2 ATP + H2O = carbamoyl phosphate + L-glutamate + 2 ADP + phosphate + 2 H(+) [RHEA:18633]
  L-glutamine + H2O = L-glutamate + NH4(+) [RHEA:15889]
Step 1 of 1: carbamoyl-phosphate synthase (glutamine-hydrolyzing) (EC 6.3.5.5); carbamoyl-phosphate synthase (ammonia) (EC 6.3.4.16). Genes: carB (DEM34_06110, A0A2U2N4R5)
  hydrogencarbonate + L-glutamine + 2 ATP + H2O = carbamoyl phosphate + L-glutamate + 2 ADP + phosphate + 2 H(+) [RHEA:18633]
  hydrogencarbonate + NH4(+) + 2 ATP = carbamoyl phosphate + 2 ADP + phosphate + 2 H(+) [RHEA:18029]

Sub-pathway: L-arginine from L-ornithine and carbamoyl phosphate
Step 2 of 3: argininosuccinate synthase (EC 6.3.4.5). Genes: argG (DEM34_15840, A0A2U2MXH0)
  L-citrulline + L-aspartate + ATP = 2-(N(omega)-L-arginino)succinate + AMP + diphosphate + H(+) [RHEA:10932]
Step 3 of 3: argininosuccinate lyase (EC 4.3.2.1). Genes: argH (DEM34_08875, A0A2U2N2F9), argH (DEM34_01385, A0A2U2N8L9)
  2-(N(omega)-L-arginino)succinate = fumarate + L-arginine [RHEA:24020]
